RNA processing > pre-mRNA splicing > spliceosome-associated non-snRNP MOS4-associated complex (MAC) > core components > component MAC3
Cardamine hirsuta, MapMan bin assignment (PLAZA 5.0)

Identifier: 16.2.5.1.4
Parent bin: RNA processing > pre-mRNA splicing > spliceosome-associated non-snRNP MOS4-associated complex (MAC) > core components

Genes assigned to this bin (2):
- CARHR003850
- CARHR127340
